L-threonine biosynthesis in Prauserella sediminis

Class: Amino-acid biosynthesis. Proteins placed by automatic annotation (unreviewed entries).

Sub-pathway: L-threonine from L-aspartate
Step 1 of 5: aspartate kinase (EC 2.7.2.4). Genes: FB384_002132 (A0A839XQN7)
  L-aspartate + ATP = 4-phospho-L-aspartate + ADP [RHEA:23776]
Step 2 of 5: aspartate-semialdehyde dehydrogenase (EC 1.2.1.11). Genes: asd (FB384_002133, A0A839XMY5)
  L-aspartate 4-semialdehyde + phosphate + NADP(+) = 4-phospho-L-aspartate + NADPH + H(+) [RHEA:24284]
Step 3 of 5: homoserine dehydrogenase (EC 1.1.1.3). Genes: FB384_003018 (A0A839XRP4)
  L-homoserine + NAD(+) = L-aspartate 4-semialdehyde + NADH + H(+) [RHEA:15757]
  L-homoserine + NADP(+) = L-aspartate 4-semialdehyde + NADPH + H(+) [RHEA:15761]
Step 4 of 5: homoserine kinase (EC 2.7.1.39). Genes: thrB (FB384_003020, A0A839XVS4)
  L-homoserine + ATP = O-phospho-L-homoserine + ADP + H(+) [RHEA:13985]
Step 5 of 5: threonine synthase (EC 4.2.3.1). Genes: FB384_003019 (A0A839XWF3)
  O-phospho-L-homoserine + H2O = L-threonine + phosphate [RHEA:10840]
